A KEGG organism pathway
Organism: Edaphobacter albus (Prokaryotes > Bacteria > Acidobacteriota > Edaphobacter)
Genes are placed on KEGG's reference pathway by orthology. The organism may not use every step.

Genes
H7846_03920: alpha-mannosidase [K01191; EC 3.2.1.24]
H7846_01710: alpha-L-fucosidase [K01206; EC 3.2.1.51]
H7846_07780: alpha-L-fucosidase [K01206; EC 3.2.1.51]
H7846_08090: alpha-L-fucosidase [K01206; EC 3.2.1.51]
H7846_12775: alpha-L-fucosidase [K01206; EC 3.2.1.51]
H7846_12890: glycoside hydrolase family 95 protein [K15923; EC 3.2.1.51]
H7846_13665: glycoside hydrolase family 95 protein [K15923; EC 3.2.1.51]

The pathway described above: Other glycan degradation - Edaphobacter albus
KEGG pathway edg00511
Class: Metabolism > Glycan biosynthesis and metabolism
